[NiFe] hydrogenase maturation in Mycobacterium fragae

Class: Protein modification. Proteins placed by automatic annotation (unreviewed entries).

Member. Genes: AWC06_04495 (A0A1X1V722)
  C-terminal L-cysteinyl-[HypE protein] + carbamoyl phosphate + ATP + H2O = C-terminal S-carboxamide-L-cysteinyl-[HypE protein] + AMP + phosphate + diphosphate + H(+) [RHEA:55636]
